Gluconeogenesis in Colletotrichum incanum

Class: Carbohydrate biosynthesis. Proteins placed by automatic annotation (unreviewed entries).

Member: triose-phosphate isomerase (EC 5.3.1.1). Genes: CI238_11577 (A0A161VXZ6), CI238_03109 (A0A166RB97), CI238_02068 (A0A167A5V1)
  D-glyceraldehyde 3-phosphate = dihydroxyacetone phosphate [RHEA:18585]
Member: phosphoenolpyruvate carboxykinase (ATP) (EC 4.1.1.49). Genes: CI238_06916 (A0A162PZG3)
  oxaloacetate + ATP = phosphoenolpyruvate + ADP + CO2 [RHEA:18617]
Member: pyruvate carboxylase (EC 6.4.1.1). Genes: CI238_10260 (A0A166L4W8)
  hydrogencarbonate + pyruvate + ATP = oxaloacetate + ADP + phosphate + H(+) [RHEA:20844]
